One subsystem of EMBL GEMs Anaerococcus mediterraneensis Marseille P2765, a genome-scale metabolic model of Anaerococcus mediterraneensis Marseille P2765: 6 reactions and 4 genes.
The model file names no subsystems; reactions are grouped by the subsystem or pathway that their identifiers have in BiGG, VMH, KEGG or MetaCyc, so a group may be only a fragment of its pathway.

1. Fumarase, EC 4.2.1.2
   Fumarate + H2O <-> L-Malate  (cytosol)
   Genes: WP_072536643.1

2. Malate dehydrogenase, EC 1.1.1.37
   L-Malate + Nicotinamide adenine dinucleotide <-> H+ + Nicotinamide adenine dinucleotide - reduced + Oxaloacetate  (cytosol)
   Genes: WP_072536944.1

3. Citrate synthase, EC 2.3.3.3
   Acetyl-CoA + H2O + Oxaloacetate -> Citrate + Coenzyme A + H+  (cytosol)
   Genes: WP_072536664.1

4. Aconitase, EC 4.2.1.3
   Citrate <-> Isocitrate  (cytosol)
   Genes: WP_072536666.1

5. Aconitase (half-reaction B, Isocitrate hydro-lyase), EC 4.2.1.3
   Cis-Aconitate + H2O <-> Isocitrate  (cytosol)
   Genes: WP_072536666.1

6. Aconitase (half-reaction A, Citrate hydro-lyase), EC 4.2.1.3
   Citrate <-> Cis-Aconitate + H2O  (cytosol)
   Genes: WP_072536666.1

Subsystem: Citric Acid Cycle